Pathway: beta-Lactam resistance - Enterococcus silesiacus
KEGG pathway ess01501
Organism: Enterococcus silesiacus (Prokaryotes > Bacteria > Bacilli > Enterococcus)
Projected from a reference pathway through KEGG orthologs, so not all of it need apply to this organism.
Class: Human Diseases > Drug resistance: antimicrobial

Interactions and regulation (reference wiring, genes placed by orthology)
- Key: -> activation, -| inhibition, => induced expression, =| repressed expression, --- binding, -+- dissociation, ..> indirect effect, -/- lost interaction, ... state change.
- ATZ33_03360 [penP] -| beta-Lactam antibiotics
- beta-Lactam antibiotics -| ATZ33_03445 [mrcA]; ATZ33_01710 [pbp1b]; ATZ33_15090 [pbp2A]; ATZ33_09395 [pbp2B]; ATZ33_17630 [pbp2X]/ATZ33_03795 [pbp2X]
- beta-Lactam antibiotics -> ATZ33_03435 [oppA] group (ATZ33_03435 [oppA], ATZ33_12280 [oppA], ATZ33_12540 [oppA], ATZ33_16240 [oppA], ATZ33_14430 [oppA], ATZ33_14590 [oppA], ATZ33_15760 [oppA], ATZ33_16765 [oppA], ATZ33_15980 [oppA], ATZ33_16775 [oppB], ATZ33_16780 [oppC], ATZ33_16785 [oppD], ATZ33_16790 [oppF]) (indirect effect)
- ATZ33_03435 [oppA] group -> ATZ33_06285 [nagZ] (indirect effect)

Genes
- ATZ33_06285: beta-hexosaminidase [K01207; EC 3.2.1.52]
- ATZ33_03435: peptide ABC transporter substrate-binding protein [K15580]
- ATZ33_12280: peptide ABC transporter substrate-binding protein [K15580]
- ATZ33_12540: peptide ABC transporter substrate-binding protein [K15580]
- ATZ33_16240: peptide ABC transporter substrate-binding protein [K15580]
- ATZ33_14430: peptide ABC transporter substrate-binding protein [K15580]
- ATZ33_14590: peptide ABC transporter substrate-binding protein [K15580]
- ATZ33_15760: peptide ABC transporter substrate-binding protein [K15580]
- ATZ33_16765: peptide ABC transporter substrate-binding protein [K15580]
- ATZ33_15980: peptide ABC transporter substrate-binding protein [K15580]
- ATZ33_16775: peptide ABC transporter permease [K15581]
- ATZ33_16780: peptide ABC transporter permease [K15582]
- ATZ33_16785: peptide ABC transporter ATP-binding protein [K15583]
- ATZ33_16790: peptide ABC transporter substrate-binding protein [K10823]
- ATZ33_03360: serine hydrolase [K17836; EC 3.5.2.6]
- ATZ33_05790: penicillin-binding protein [K18149]
- ATZ33_03445: penicillin-binding protein [K05366; EC 2.4.99.28, 3.4.16.4]
- ATZ33_01710: transglycosylase [K03693]
- ATZ33_15090: penicillin-binding protein [K12555; EC 2.4.99.28, 3.4.16.4]
- ATZ33_09395: cell division protein FtsI [K00687]
- ATZ33_17630: cell division protein FtsI [K12556]
- ATZ33_03795: hypothetical protein [K12556]
